A KEGG organism pathway
Organism: Exaiptasia diaphana (Aiptasia) (Eukaryotes > Animals > other Eumetazoa > Cnidarians)
The steps and any description are KEGG's general ones. This genome's genes are matched to them by orthology.
Only part of this genome's gene assignments is listed here.

Reactions:
  Phosphatidylcholine <=> Arachidonate. Phosphatidylcholine + H2O <=> 1-Acyl-sn-glycero-3-phosphocholine + Arachidonate (R01317, EC 3.1.1.4). Catalysed by secretory phospholipase A2: 110239088, 110240946, 110241200, 110241201, 110241202, 110241203, 110241205, 110241308, 110244694, 110248575, 110248807, 110248808, 110252406, 110254183; phospholipase B1, membrane-associated: 110247302; cytosolic phospholipase A2: 110239381, 110239412, 110250014; HRAS-like suppressor 3: 110238920.
  Prostaglandin F2alpha => 15-Keto-prostaglandin F2alpha. Prostaglandin F2alpha + NAD+ <=> 15-Keto-prostaglandin F2alpha + NADH + H+ (R02683, EC 1.1.1.141). Catalysed by 15-hydroxyprostaglandin dehydrogenase (NAD): 110232160, 110233873, 110233874, 110239363, 110248593, 110248597.
  Prostaglandin H2 <=> Prostaglandin E2 (R02265, EC 5.3.99.3). Catalysed by cytosolic prostaglandin-E synthase: 110234771.
  Prostaglandin E2 => (5Z,13E)-11alpha-Hydroxy-9,15-dioxoprost-5,13-dienoate. Prostaglandin E2 + NAD+ <=> (5Z,13E)-11alpha-Hydroxy-9,15-dioxoprost-5,13-dienoate + NADH + H+ (R02580, EC 1.1.1.141). Catalysed by 15-hydroxyprostaglandin dehydrogenase (NAD): 110232160, 110233873, 110233874, 110239363, 110248593, 110248597.
  (5Z,13E)-11alpha-Hydroxy-9,15-dioxoprost-5,13-dienoate => (5Z)-11alpha-Hydroxy-9,15-dioxoprostanoate. (5Z)-11alpha-Hydroxy-9,15-dioxoprostanoate + NAD+ <=> (5Z,13E)-11alpha-Hydroxy-9,15-dioxoprost-5,13-dienoate + NADH + H+ (R04556, EC 1.3.1.48). Catalysed by prostaglandin reductase 3: 110244630; prostaglandin reductase 2: 110234003, 110234007.
  (5Z,13E)-11alpha-Hydroxy-9,15-dioxoprost-5,13-dienoate => (5Z)-11alpha-Hydroxy-9,15-dioxoprostanoate. (5Z)-11alpha-Hydroxy-9,15-dioxoprostanoate + NADP+ <=> (5Z,13E)-11alpha-Hydroxy-9,15-dioxoprost-5,13-dienoate + NADPH + H+ (R04557, EC 1.3.1.48). Catalysed by prostaglandin reductase 3: 110244630; prostaglandin reductase 2: 110234003, 110234007.
  Prostaglandin E2 => Prostaglandin F2alpha. Prostaglandin F2alpha + NADP+ <=> Prostaglandin E2 + NADPH + H+ (R02581, EC 1.1.1.184, 1.1.1.189). Catalysed by carbonyl reductase 1: 110245171, 110252725, 110254732.
  Prostaglandin H2 <=> Prostaglandin D2 (R02266, EC 5.3.99.2). Catalysed by prostaglandin-H2 D-isomerase / glutathione transferase: 110231357, 110233412, 110233413, 110233879, 110240414, 110240424, 110248098, 110248713.
  Prostaglandin H2 => Prostaglandin F2alpha. Thioredoxin + Prostaglandin H2 <=> Thioredoxin disulfide + Prostaglandin F2alpha (R09506, EC 1.11.1.20). Catalysed by prostamide/prostaglandin F2alpha synthase: 110247772.
  15(S)-HPETE => (15S)-15-Hydroxy-5,8,11-cis-13-trans-eicosatetraenoate. 2 Glutathione + 15(S)-HPETE <=> Glutathione disulfide + (15S)-15-Hydroxy-5,8,11-cis-13-trans-eicosatetraenoate + H2O (R07035, EC 1.11.1.12). Catalysed by phospholipid-hydroperoxide glutathione peroxidase: 110238768, 110242483.
  Arachidonate => 8(R)-HPETE. Arachidonate + Oxygen <=> 8(R)-HPETE (R01594, EC 1.13.11.40). Catalysed by arachidonate 8-lipoxygenase / allene oxide synthase: 110236084.
  Arachidonate => 5(S)-HPETE. Arachidonate + Oxygen <=> 5(S)-HPETE (R01595, EC 1.13.11.34). Catalysed by arachidonate 5-lipoxygenase: 110239121, 110242596, 110248339, 110250751, 110253407.
  5(S)-HPETE => Leukotriene A4. 5(S)-HPETE <=> Leukotriene A4 + H2O (R03058, EC 1.13.11.34). Catalysed by arachidonate 5-lipoxygenase: 110239121, 110242596, 110248339, 110250751, 110253407.
  Leukotriene A4 => Leukotriene B4. Leukotriene A4 + H2O <=> Leukotriene B4 (R03057, EC 3.3.2.6). Catalysed by leukotriene-A4 hydrolase: 110236739.
  Leukotriene B4 => 12-Keto-leukotriene B4. Leukotriene B4 + NAD+ <=> 12-Keto-leukotriene B4 + H+ + NADH (R03863, EC 1.3.1.48). Catalysed by prostaglandin reductase 3: 110244630; prostaglandin reductase 2: 110234003, 110234007.
  Leukotriene B4 => 12-Keto-leukotriene B4. Leukotriene B4 + NADP+ <=> 12-Keto-leukotriene B4 + H+ + NADPH (R03864, EC 1.3.1.48). Catalysed by prostaglandin reductase 3: 110244630; prostaglandin reductase 2: 110234003, 110234007.
  Leukotriene C4 => Leukotriene D4. Leukotriene C4 + H2O <=> Leukotriene D4 + L-Glutamate (R09875, EC 3.4.19.14). Catalysed by gamma-glutamyltranspeptidase / glutathione hydrolase / leukotriene-C4 hydrolase: 110233613, 110236744, 110237420, 110243726, 110246375, 110251595.
  5(S)-HPETE => 5(S)-HETE. 2 Glutathione + 5(S)-HPETE <=> Glutathione disulfide + 5(S)-HETE + H2O (R07034, EC 1.11.1.12). Catalysed by phospholipid-hydroperoxide glutathione peroxidase: 110238768, 110242483.
  12(S)-HPETE => 12(S)-HETE. 2 Glutathione + 12(S)-HPETE <=> Glutathione disulfide + 12(S)-HETE + H2O (R13043, EC 1.11.1.12). Catalysed by phospholipid-hydroperoxide glutathione peroxidase: 110238768, 110242483.
  14,15-EET => 14,15-DHET. 14,15-EET + H2O <=> 14,15-DHET (R07108, EC 3.3.2.10). Catalysed by soluble epoxide hydrolase / lipid-phosphate phosphatase: 110251610.
  11,12-EET => 11,12-DHET. 11,12-EET + H2O <=> 11,12-DHET (R07109, EC 3.3.2.10). Catalysed by soluble epoxide hydrolase / lipid-phosphate phosphatase: 110251610.
  8,9-EET => 8,9-DHET. 8,9-EET + H2O <=> 8,9-DHET (R07110, EC 3.3.2.10). Catalysed by soluble epoxide hydrolase / lipid-phosphate phosphatase: 110251610.
  5,6-EET => 5,6-DHET. 5,6-EET + H2O <=> 5,6-DHET (R07111, EC 3.3.2.10). Catalysed by soluble epoxide hydrolase / lipid-phosphate phosphatase: 110251610.

The pathway described above: Arachidonic acid metabolism - Exaiptasia diaphana (Aiptasia)
KEGG pathway epa00590
Class: Metabolism > Lipid metabolism
